Organism: Cardamine hirsuta
Source: MapMan bin assignment (PLAZA 5.0)

Factor (1):
CARHR055170

Factor (1):
CARHR186810

Factor (1):
CARHR228550

Factor (1):
CARHR191160

Factor (1):
CARHR218080

MapMan bin: RNA biosynthesis > RNA polymerase II-dependent transcription > RNA polymerase-II assembly and nuclear import
Identifier: 15.3.1
Parent bin: RNA biosynthesis > RNA polymerase II-dependent transcription
Child terms with annotated genes: RNA biosynthesis > RNA polymerase II-dependent transcription > RNA polymerase-II assembly and nuclear import > assembly factor (RPAP3) (1); RNA biosynthesis > RNA polymerase II-dependent transcription > RNA polymerase-II assembly and nuclear import > nuclear import factor (RIMA) (1); RNA biosynthesis > RNA polymerase II-dependent transcription > RNA polymerase-II assembly and nuclear import > nuclear import factor (GPN1/QQT2) (1); RNA biosynthesis > RNA polymerase II-dependent transcription > RNA polymerase-II assembly and nuclear import > nuclear import factor (GPN2/QQT1) (1); RNA biosynthesis > RNA polymerase II-dependent transcription > RNA polymerase-II assembly and nuclear import > nuclear import factor (GPN3) (1)
